Histidine biosynthesis in Rothia dentocariosa ATCC 17931

Genome GCF_000164695.2 (Actinomycetota); 3 of 11 orthologous groups present.

- PrsA, Phosphoribosylpyrophosphate synthetase (COG0462; EC 2.7.6.1): HMPREF0733_RS06715 (WP_013398613.1, 328 aa)
  D-ribose 5-phosphate + ATP = 5-phospho-alpha-D-ribose 1-diphosphate + AMP + H(+)
- HisA, Phosphoribosylformimino-5-aminoimidazole carboxamide ribonucleotide (ProFAR) isomerase (COG0106; EC 5.3.1.16): HMPREF0733_RS07560 (WP_013398774.1, 250 aa)
  1-(5-phospho-beta-D-ribosyl)-5-[(5-phospho-beta-D-ribosylamino)methylideneamino]imidazole-4-carboxamide = 5-[(5-phospho-1-deoxy-D-ribulos-1-ylimino)methylamino]-1-(5-phospho-beta-D-ribosyl)imidazole-4-carboxamide
- HisH, Imidazole glycerol-phosphate synthase, glutamine amidotransferase subunit (COG0118; EC 4.3.2.10): HMPREF0733_RS07550 (WP_013398772.1, 220 aa)
  5-[(5-phospho-1-deoxy-D-ribulos-1-ylimino)methylamino]-1-(5-phospho-beta-D-ribosyl)imidazole-4-carboxamide + L-glutamine = D-erythro-1-(imidazol-4-yl)glycerol 3-phosphate + 5-amino-1-(5-phospho-beta-D-ribosyl)imidazole-4-carboxamide + L-glutamate + H(+)
Not found in this genome: HisG (COG0040), HisI2 (COG0140), HisI1 (COG0139), HisF (COG0107), HisB2 (COG0131), HisB1/GmhB (COG0241), HIS2 (COG1387), HisD (COG0141)
